DTTP biosynthesis in Teichococcus deserti

Class: Pyrimidine metabolism. Proteins placed by automatic annotation (unreviewed entries).

Member: thymidylate synthase (FAD) (EC 2.1.1.148). Genes: thyX (BKE38_05360, A0A1V2H710)
  dUMP + (6R)-5,10-methylene-5,6,7,8-tetrahydrofolate + NADPH + H(+) = dTMP + (6S)-5,6,7,8-tetrahydrofolate + NADP(+) [RHEA:29043]
